Pantothenate and CoA biosynthesis - Aliivibrio fischeri MJ11
KEGG pathway vfm00770
Organism: Aliivibrio fischeri MJ11 (Prokaryotes > Bacteria > other Gammaproteobacteria > Aliivibrio)
Projected from a reference pathway through KEGG orthologs, so not all of it need apply to this organism.
Class: Metabolism > Metabolism of cofactors and vitamins

[Coenzyme A biosynthesis, pantothenate => CoA (module M00120, complete in this genome)]
Step 1: Pantothenate => D-4'-Phosphopantothenate. ATP + Pantothenate <=> ADP + D-4'-Phosphopantothenate (R03018, EC 2.7.1.33). Catalysed by type I pantothenate kinase: coaA (VFMJ11_2543).
Step 2: D-4'-Phosphopantothenate => (R)-4'-Phosphopantothenoyl-L-cysteine. CTP + D-4'-Phosphopantothenate + L-Cysteine <=> CMP + Diphosphate + (R)-4'-Phosphopantothenoyl-L-cysteine (R04231, EC 6.3.2.5). Catalysed by phosphopantothenoylcysteine decarboxylase / phosphopantothenate---cysteine ligase: coaBC (VFMJ11_0122).
Step 3: (R)-4'-Phosphopantothenoyl-L-cysteine => Pantetheine 4'-phosphate. (R)-4'-Phosphopantothenoyl-L-cysteine <=> Pantetheine 4'-phosphate + CO2 (R03269, EC 4.1.1.36). Catalysed by phosphopantothenoylcysteine decarboxylase / phosphopantothenate---cysteine ligase: coaBC.
Step 4: Pantetheine 4'-phosphate <=> Dephospho-CoA. ATP + Pantetheine 4'-phosphate <=> Diphosphate + Dephospho-CoA (R03035, EC 2.7.7.3). Catalysed by pantetheine-phosphate adenylyltransferase: coaD (VFMJ11_0130).
Step 5: Dephospho-CoA => CoA. ATP + Dephospho-CoA <=> ADP + CoA (R00130, EC 2.7.1.24). Catalysed by dephospho-CoA kinase: coaE (VFMJ11_2302).

[Pantothenate biosynthesis, valine/L-aspartate => pantothenate (module M00119, partly present)]
Step 1: L-Valine <=> 3-Methyl-2-oxobutanoic acid. L-Valine + 2-Oxoglutarate <=> 3-Methyl-2-oxobutanoic acid + L-Glutamate (R01214, EC 2.6.1.42). Catalysed by branched-chain amino acid aminotransferase: ilvE (VFMJ11_2693).
Step 2: 3-Methyl-2-oxobutanoic acid => 2-Dehydropantoate. 5,10-Methylenetetrahydrofolate + 3-Methyl-2-oxobutanoic acid + H2O <=> Tetrahydrofolate + 2-Dehydropantoate (R01226, EC 2.1.2.11). Catalysed by 3-methyl-2-oxobutanoate hydroxymethyltransferase: panB (VFMJ11_2283).
Step 3: 2-Dehydropantoate <=> (R)-Pantoate. (R)-Pantoate + NADP+ <=> 2-Dehydropantoate + NADPH + H+ (R02472, EC 1.1.1.169). Catalysed by 2-dehydropantoate 2-reductase: panE (VFMJ11_0738).
Step 4: New starting compound: L-Aspartate => beta-Alanine. L-Aspartate <=> beta-Alanine + CO2 (R00489, EC 4.1.1.11). Catalysed by aspartate 1-decarboxylase: VFMJ11_0930.
Step 5: (R)-Pantoate + beta-Alanine => Pantothenate. ATP + (R)-Pantoate + beta-Alanine <=> AMP + Diphosphate + Pantothenate (R02473, EC 6.3.2.1). Catalysed by pantoate--beta-alanine ligase: panC (VFMJ11_2284).

[Further reactions]
  Pantetheine 4'-phosphate <=> Dephospho-CoA. Dephospho-CoA + H2O <=> Pantetheine 4'-phosphate + AMP (R03036, EC 3.6.1.9). Catalysed by nucleoside triphosphate diphosphatase: VFMJ11_2183.
  CoA + Apo-[acyl-carrier protein] => Acyl-carrier protein + Adenosine 3',5'-bisphosphate. CoA + Apo-[acyl-carrier protein] <=> Adenosine 3',5'-bisphosphate + Acyl-carrier protein (R01625, EC 2.7.8.7). Catalysed by holo-[acyl-carrier protein] synthase: acpS (VFMJ11_2188).
  Pyruvate => (S)-2-Acetolactate. (S)-2-Acetolactate + CO2 <=> 2 Pyruvate (R00226, EC 2.2.1.6). Catalysed by acetolactate synthase I/II/III large subunit: ilvB_1 (VFMJ11_2375), ilvB_2 (VFMJ11_2691); acetolactate synthase I/III small subunit: ilvN (VFMJ11_2374); acetolactate synthase II small subunit: VFMJ11_2692.
  (S)-2-Acetolactate => (R)-2,3-Dihydroxy-3-methylbutanoate. (R)-2,3-Dihydroxy-3-methylbutanoate + NADP+ <=> (S)-2-Acetolactate + NADPH + H+ (R04439, EC 1.1.1.86). Catalysed by ketol-acid reductoisomerase: VFMJ11_2657.
  (R)-2,3-Dihydroxy-3-methylbutanoate => 3-Methyl-2-oxobutanoic acid. (R)-2,3-Dihydroxy-3-methylbutanoate <=> 3-Methyl-2-oxobutanoic acid + H2O (R04441, EC 4.2.1.9). Catalysed by dihydroxy-acid dehydratase: ilvD (VFMJ11_2694), VFMJ11_A0041.
  Pantetheine => Pantetheine 4'-phosphate. ATP + Pantetheine <=> ADP + Pantetheine 4'-phosphate (R02971, EC 2.7.1.33). Catalysed by type I pantothenate kinase: coaA.
  N-((R)-Pantothenoyl)-L-cysteine => (R)-4'-Phosphopantothenoyl-L-cysteine. ATP + N-((R)-Pantothenoyl)-L-cysteine <=> ADP + (R)-4'-Phosphopantothenoyl-L-cysteine (R04391, EC 2.7.1.33). Catalysed by type I pantothenate kinase: coaA.

[Modules complete in this genome]
  Valine/isoleucine biosynthesis, pyruvate => valine / 2-oxobutanoate => isoleucine (M00019)
  Coenzyme A biosynthesis, pantothenate => CoA (M00120)
